Exchange and demand reactions in Algicola sagamiensis DSM 14643
Subsystem of EMBL GEMs Algicola sagamiensis DSM 14643, a genome-scale metabolic model of Algicola sagamiensis DSM 14643. It holds 118 reactions.

Boundary reactions, extracellular space, both ways: (S)-Propane-1,2-diol; H2O; 1,4-alpha-D-glucan; H+; Bicarbonate; 2-Phosphoglycolate; L-Leucine; 3-Methylbutanoic acid; 4-Hydroxybenzaldehyde; L-Alanine; Chloride; 5-Methylthio-D-ribose; L-Arabinose; 4-Aminobutanoate; Acetaldehyde; Acetate; Choline; Phosphate; Ammonium; Adenine; L-Malate; D-Alanine; L-Glutamine; Maltose; Maltotriose; Fe3+; L-Lysine; Ornithine; L-Aspartate; Potassium; L-Proline; Methanol; Butyrate (n-C4:0); Benzaldehyde; Benzoate; Calcium; Citrate; Magnesium; Mn2+; Co2+; Zinc; Succinate; Formate; Cold adapted KDO(2)-lipid (A); Oxalate; CO2; Coniferol; Cu2+; Cu+; O2; L-Glutamate; Decanoate (n-C10:0); Dodecanoate (n-C12:0); Dimethyl sulfide; Dimethyl sulfoxide; Hexadecanoate (n-C16:0); Hexadecenoate (n-C16:1); Octadecanoate (n-C18:0); Octadecenoate (n-C18:1); Tetradecanoate (n-C14:0); Ethanolamine; Ethanol; H2; Fe2+; Fe(III)dicitrate; Enterochelin; Ferroxamine; Ferroxamine minus Fe(3); D-Fructose; Fumarate; Glycerophosphoglycerol; Reduced glutathione; D-Glucuronate; Glycerol 3-phosphate; D-Glyceraldehyde; Glycine betaine; Glycerol; 4-Amino-4-deoxy-L-arabinose modified core oligosaccharide lipid A (G. metallireducens, variant 1); Oxidized glutathione; Hydrogen peroxide; Guanine; Hydrogen sulfide; 4-Hydroxyphenylacetate; Hypoxanthine; Taurine; Isobutyrate; L-Isoleucine; Myo-Inositol; KDO(2)-lipid IV(A); KDO(2)-lipid (A); L-Lactate; NMN; Nitrite; N Ribosylnicotinamide C11H15N2O5; Nitrate; Nitric oxide; Octanoate (n-C8:0); Phenylacetic acid; Propionate (n-C3:0); L-Prolinylglycine; Putrescine; Pyruvate; Sulfate; Spermidine; Urea; Salmochelin-S4-Fe-III; Salmochelin-S4; Sulfur; Toluene; Thiosulfate; Tetradecenoate (n-C14:1); Vanillin.

Boundary reactions, cytosol, leaves the system: 2-Octaprenyl-6-hydroxyphenol; 4-Hydroxy-benzyl alcohol; 5'-deoxyribose; Heme O; Lipoate (protein bound); Siroheme.